A KEGG organism pathway
Organism: Candidatus Thiothrix sulfatifontis (Prokaryotes > Bacteria > other Gammaproteobacteria > Thiothrix)
The steps and any description are KEGG's general ones. This genome's genes are matched to them by orthology.
Only part of this genome's gene assignments is listed here.

Genes
* icd (L3K52_12060): isocitrate dehydrogenase [K00031; EC 1.1.1.42]

The pathway described above: Peroxisome - Candidatus Thiothrix sulfatifontis
KEGG pathway tsj04146
Class: Cellular Processes > Transport and catabolism

Peroxisomes are essential organelles that play a key role in redox signalling and lipid homeostasis. They contribute to many crucial metabolic processes such as fatty acid oxidation, biosynthesis of ether lipids and free radical detoxification. The biogenesis of peroxisomes starts with the early peroxins PEX3, PEX16 and PEX19 and proceeds via several steps. The import of membrane proteins into peroxisomes needs PEX19 for recognition, targeting and insertion via docking at PEX3. Matrix proteins in the cytosol are recognized by peroxisomal targeting signals (PTS) and transported to the docking complex at the peroxisomal membrane. Peroxisomes' deficiencies lead to severe and often fatal inherited peroxisomal disorders (PD). PDs are usually classified in two groups. The first group is disorders of peroxisome biogenesis which include Zellweger syndrome, and the second group is single peroxisomal enzyme deficiencies.
